Organism: Zoysia japonica ssp. nagirizaki
Source: MapMan bin assignment (PLAZA 5.0)

Nucleobase cation transporter (1):
Zjn_sc00007.1.g09830.1.sm.mk

MapMan bin: Solute transport > carrier-mediated transport > APC superfamily > NCS-1 family
Identifier: 24.2.3.2
Parent bin: Solute transport > carrier-mediated transport > APC superfamily
Child terms with annotated genes: Solute transport > carrier-mediated transport > APC superfamily > NCS-1 family > nucleobase cation transporter (PLUTO) (1)
